A KEGG organism pathway
Organism: Actinomyces marmotae (Prokaryotes > Bacteria > Actinomycetota > Actinomyces)
Derived from the reference map by orthology, which does not show that the pathway is active here.

## Interactions and regulation (reference wiring, genes placed by orthology)
* HPC72_09690 [luxS] is linked to R-THMF (relation type not given).

## Genes
* HPC72_09690: S-ribosylhomocysteine lyase [K07173; EC 4.4.1.21]
* HPC72_04300: anthranilate synthase component 1 [K01657; EC 4.1.3.27]
* HPC72_04295: C26 family cysteine hydrolase domain-containing family [K01658; EC 4.1.3.27]
* HPC72_01940: glycosyltransferase family 2 protein [K12990; EC 2.4.1.-]
* HPC72_04575: 3-deoxy-7-phosphoheptulonate synthase class II [K01626; EC 2.5.1.54]
* HPC72_08940: tandem-95 repeat protein [K20276]
* HPC72_04015: AMP-binding protein [K01897; EC 6.2.1.3]
* HPC72_07405: long-chain fatty acid--CoA ligase [K01897; EC 6.2.1.3]
* HPC72_07410: long-chain fatty acid--CoA ligase [K01897; EC 6.2.1.3]
* HPC72_00745: Crp/Fnr family transcriptional regulator [K10914]
* HPC72_07010: ABC transporter substrate-binding protein [K02035]
* HPC72_07005: ABC transporter permease [K02033]
* HPC72_07000: dipeptide/oligopeptide/nickel ABC transporter permease/ATP-binding protein [K02031]
* HPC72_06995: ABC transporter ATP-binding protein [K02032]
* yidC (HPC72_09995): membrane protein insertase YidC [K03217]
* secE (HPC72_08015): preprotein translocase subunit SecE [K03073]
* secG (HPC72_05045): preprotein translocase subunit SecG [K03075]
* secY (HPC72_02470): preprotein translocase subunit SecY [K03076]
* HPC72_05595: preprotein translocase subunit YajC [K03210]
* secA (HPC72_02100): preprotein translocase subunit SecA [K03070; EC 7.4.2.8]
* ftsY (HPC72_03705): signal recognition particle-docking protein FtsY [K03110]
* ffh (HPC72_03715): signal recognition particle protein [K03106; EC 3.6.5.4]

This pathway is Quorum sensing - Actinomyces marmotae.
KEGG pathway amam02024
Class: Cellular Processes > Cellular community - prokaryotes

Quorum sensing (QS) is a regulatory system that allows bacteria to share information about cell density and adjust gene expression accordingly. All QS bacteria produce and release chemical signal molecules called autoinducers (AIs) that increase in concentration as a function of cell density. The most commonly studied AIs belong to one of the following three categories: acylated homoserine lactones, also referred to as AI-1, used by Gram-negative bacteria; peptide signals, used by Gram-positive bacteria; and AI-2, used by both Gram-negative and Gram-positive bacteria. QS can be divided into at least 4 steps: production of AIs by the bacterial cell; release of AIs, either actively or passively, into the surrounding environment; recognition of AIs by specific receptors; and leading to changes in gene regulation once they exceed a threshold concentration. The processes controlled by QS include virulence, competence, conjugation, antibiotic production, motility, sporulation, and biofilm formation.
